Pathway: Peptidoglycan biosynthesis - Corallococcus coralloides
KEGG pathway ccx00550
Organism: Corallococcus coralloides (Prokaryotes > Bacteria > Myxococcota > Corallococcus)
Projected from a reference pathway through KEGG orthologs, so not all of it need apply to this organism.
Class: Metabolism > Glycan biosynthesis and metabolism

Reactions
UDP-N-acetyl-alpha-D-glucosamine => UDP-N-acetyl-3-(1-carboxyvinyl)-D-glucosamine. Phosphoenolpyruvate + UDP-N-acetyl-alpha-D-glucosamine <=> UDP-N-acetyl-3-(1-carboxyvinyl)-D-glucosamine + Orthophosphate (R00660, EC 2.5.1.7). Catalysed by UDP-N-acetylglucosamine 1-carboxyvinyltransferase: murA (COCOR_02518).
UDP-N-acetyl-3-(1-carboxyvinyl)-D-glucosamine => UDP-N-acetylmuramate. UDP-N-acetylmuramate + NAD+ <=> UDP-N-acetyl-3-(1-carboxyvinyl)-D-glucosamine + NADH + H+ (R03191, EC 1.3.1.98). Catalysed by UDP-N-acetylmuramate dehydrogenase: murB (COCOR_06093).
UDP-N-acetylmuramate => UDP-N-acetylmuramoyl-L-alanine. ATP + UDP-N-acetylmuramate + L-Alanine <=> ADP + Orthophosphate + UDP-N-acetylmuramoyl-L-alanine (R03193, EC 6.3.2.8). Catalysed by UDP-N-acetylmuramate--alanine ligase: murC (COCOR_06094).
UDP-N-acetylmuramoyl-L-alanine => UDP-N-acetylmuramoyl-L-alanyl-D-glutamate. ATP + UDP-N-acetylmuramoyl-L-alanine + D-Glutamate <=> ADP + Orthophosphate + UDP-N-acetylmuramoyl-L-alanyl-D-glutamate (R02783, EC 6.3.2.9). Catalysed by UDP-N-acetylmuramoylalanine--D-glutamate ligase: murD (COCOR_06097).
UDP-N-acetylmuramoyl-L-alanyl-gamma-D-glutamyl-L-lysine + D-Alanyl-D-alanine => UDPMurNAc(oyl-L-Ala-D-gamma-Glu-L-Lys-D-Ala-D-Ala). ATP + UDP-N-acetylmuramoyl-L-alanyl-gamma-D-glutamyl-L-lysine + D-Alanyl-D-alanine <=> ADP + Orthophosphate + UDPMurNAc(oyl-L-Ala-D-gamma-Glu-L-Lys-D-Ala-D-Ala) (R04573, EC 6.3.2.10). Catalysed by UDP-N-acetylmuramoyl-tripeptide--D-alanyl-D-alanine ligase: murF (COCOR_06099).
UDPMurNAc(oyl-L-Ala-D-gamma-Glu-L-Lys-D-Ala-D-Ala) + di-trans,poly-cis-Undecaprenyl phosphate => MurAc(oyl-L-Ala-D-gamma-Glu-L-Lys-D-Ala-D-Ala)-diphospho-undecaprenol. UDPMurNAc(oyl-L-Ala-D-gamma-Glu-L-Lys-D-Ala-D-Ala) + di-trans,poly-cis-Undecaprenyl phosphate <=> UMP + MurAc(oyl-L-Ala-D-gamma-Glu-L-Lys-D-Ala-D-Ala)-diphospho-undecaprenol (R05629, EC 2.7.8.13). Catalysed by phospho-N-acetylmuramoyl-pentapeptide-transferase: mraY (COCOR_06098).
MurAc(oyl-L-Ala-D-gamma-Glu-L-Lys-D-Ala-D-Ala)-diphospho-undecaprenol => Undecaprenyl-diphospho-N-acetylmuramoyl-(N-acetylglucosamine)-L-alanyl-gamma-D-glutamyl-L-lysyl-D-alanyl-D-alanine. MurAc(oyl-L-Ala-D-gamma-Glu-L-Lys-D-Ala-D-Ala)-diphospho-undecaprenol + UDP-N-acetyl-alpha-D-glucosamine <=> Undecaprenyl-diphospho-N-acetylmuramoyl-(N-acetylglucosamine)-L-alanyl-gamma-D-glutamyl-L-lysyl-D-alanyl-D-alanine + UDP (R05662, EC 2.4.1.227). Catalysed by UDP-N-acetylglucosamine--N-acetylmuramyl-(pentapeptide) pyrophosphoryl-undecaprenol N-acetylglucosamine transferase: murG (COCOR_06095).
UDP-N-acetylmuramoyl-L-alanyl-D-glutamate => UDP-N-acetylmuramoyl-L-alanyl-gamma-D-glutamyl-meso-2,6-diaminopimelate. ATP + UDP-N-acetylmuramoyl-L-alanyl-D-glutamate + meso-2,6-Diaminoheptanedioate <=> ADP + Orthophosphate + UDP-N-acetylmuramoyl-L-alanyl-gamma-D-glutamyl-meso-2,6-diaminopimelate (R02788, EC 6.3.2.13). Catalysed by UDP-N-acetylmuramoyl-L-alanyl-D-glutamate--2,6-diaminopimelate ligase: murE (COCOR_06100).
UDP-N-acetylmuramoyl-L-alanyl-gamma-D-glutamyl-meso-2,6-diaminopimelate + D-Alanyl-D-alanine => UDP-N-acetylmuramoyl-L-alanyl-D-glutamyl-6-carboxy-L-lysyl-D-alanyl-D-alanine. ATP + UDP-N-acetylmuramoyl-L-alanyl-gamma-D-glutamyl-meso-2,6-diaminopimelate + D-Alanyl-D-alanine <=> ADP + Orthophosphate + UDP-N-acetylmuramoyl-L-alanyl-D-glutamyl-6-carboxy-L-lysyl-D-alanyl-D-alanine (R04617, EC 6.3.2.10). Catalysed by UDP-N-acetylmuramoyl-tripeptide--D-alanyl-D-alanine ligase: murF.
UDP-N-acetylmuramoyl-L-alanyl-D-glutamyl-6-carboxy-L-lysyl-D-alanyl-D-alanine + di-trans,poly-cis-Undecaprenyl phosphate => Undecaprenyl-diphospho-N-acetylmuramoyl-L-alanyl-D-glutamyl-meso-2,6-diaminopimeloyl-D-alanyl-D-alanine. UDP-N-acetylmuramoyl-L-alanyl-D-glutamyl-6-carboxy-L-lysyl-D-alanyl-D-alanine + di-trans,poly-cis-Undecaprenyl phosphate <=> UMP + Undecaprenyl-diphospho-N-acetylmuramoyl-L-alanyl-D-glutamyl-meso-2,6-diaminopimeloyl-D-alanyl-D-alanine (R05630, EC 2.7.8.13). Catalysed by phospho-N-acetylmuramoyl-pentapeptide-transferase: mraY.
Undecaprenyl-diphospho-N-acetylmuramoyl-L-alanyl-D-glutamyl-meso-2,6-diaminopimeloyl-D-alanyl-D-alanine => Undecaprenyl-diphospho-N-acetylmuramoyl-(N-acetylglucosamine)-L-alanyl-D-glutamyl-meso-2,6-diaminopimeloyl-D-alanyl-D-alanine. Undecaprenyl-diphospho-N-acetylmuramoyl-L-alanyl-D-glutamyl-meso-2,6-diaminopimeloyl-D-alanyl-D-alanine + UDP-N-acetyl-alpha-D-glucosamine <=> Undecaprenyl-diphospho-N-acetylmuramoyl-(N-acetylglucosamine)-L-alanyl-D-glutamyl-meso-2,6-diaminopimeloyl-D-alanyl-D-alanine + UDP (R05032, EC 2.4.1.227). Catalysed by UDP-N-acetylglucosamine--N-acetylmuramyl-(pentapeptide) pyrophosphoryl-undecaprenol N-acetylglucosamine transferase: murG.
UDP-N-acetyl-3-(1-carboxyvinyl)-D-glucosamine => UDP-N-acetylmuramate. UDP-N-acetylmuramate + NADP+ <=> UDP-N-acetyl-3-(1-carboxyvinyl)-D-glucosamine + NADPH + H+ (R03192, EC 1.3.1.98). Catalysed by UDP-N-acetylmuramate dehydrogenase: murB.
D-Alanine <=> D-Alanyl-D-alanine. ATP + 2 D-Alanine <=> ADP + Orthophosphate + D-Alanyl-D-alanine (R01150, EC 6.3.2.4). Catalysed by D-alanine-D-alanine ligase: ddlB (COCOR_05182), ddl (COCOR_06092), ddl1 (COCOR_06234), ddlB1 (COCOR_06497).
trans,trans-Farnesyl diphosphate => di-trans,poly-cis-Undecaprenyl diphosphate. trans,trans-Farnesyl diphosphate + 8 Isopentenyl diphosphate <=> di-trans,poly-cis-Undecaprenyl diphosphate + 8 Diphosphate (R06447, EC 2.5.1.31). Catalysed by undecaprenyl diphosphate synthase: uppS (COCOR_05535).
di-trans,poly-cis-Undecaprenyl diphosphate => di-trans,poly-cis-Undecaprenyl phosphate. di-trans,poly-cis-Undecaprenyl diphosphate + H2O <=> di-trans,poly-cis-Undecaprenyl phosphate + Orthophosphate (R05627, EC 3.6.1.27). Catalysed by undecaprenyl-diphosphatase: uppP (COCOR_07110).

Other genes on the map
mtgA (COCOR_03636): monofunctional biosynthetic peptidoglycan transglycosylase [K03814; EC 2.4.99.28]
mtgA2 (COCOR_05016): Monofunctional biosynthetic peptidoglycan transglycosylase [K03814; EC 2.4.99.28]
mtgA1 (COCOR_07397): Monofunctional biosynthetic peptidoglycan transglycosylase [K03814; EC 2.4.99.28]
mrcA (COCOR_02325): 1A family penicillin-binding protein [K05366; EC 2.4.99.28, 3.4.16.4]
mrcA1 (COCOR_06456): 1A family penicillin-binding protein [K05366; EC 2.4.99.28, 3.4.16.4]
pbp2 (COCOR_03722): multimodular transpeptidase-transglycosylase [K05367; EC 2.4.99.28]
pbpC (COCOR_05655): penicillin-binding protein 1C [K05367; EC 2.4.99.28]
ftsW (COCOR_06096): cell cycle protein FtsW [K03588; EC 2.4.99.28]
mreB1 (COCOR_05396): rod shape-determining protein RodA [K05837; EC 2.4.99.28]
ftsI2 (COCOR_05397): penicillin-binding protein 2 [K05515; EC 3.4.16.4]
ftsI (COCOR_06101): peptidoglycan glycosyltransferase [K03587; EC 3.4.16.4]
pbp4 (COCOR_02959): penicillin-binding protein transpeptidase domain-containing protein [K05364]
dacB (COCOR_01011): D-alanyl-D-alanine carboxypeptidase/D-alanyl-D-alanine-endopeptidase [K07259; EC 3.4.16.4, 3.4.21.-]
dacC (COCOR_04918): putative D-alanyl-D-alanine carboxypeptidase/D-alanyl-D-alanine-endopeptidase [K07259; EC 3.4.16.4, 3.4.21.-]
ybbE (COCOR_01935): beta-lactamase [K21469; EC 3.4.16.4]
COCOR_04710: D-alanyl-D-alanine carboxypeptidase family protein [K07260; EC 3.4.17.14]
